A KEGG organism pathway
Organism: Orbus sturtevantii (Prokaryotes > Bacteria > other Gammaproteobacteria > Orbus)
Projected from a reference pathway through KEGG orthologs, so not all of it need apply to this organism.
Only part of this genome's gene assignments is listed here.

Reactions:
  L-Alanine <=> D-Alanine (R00401, EC 5.1.1.1). Catalysed by alanine racemase: alr (RHO12_05490).
  D-Glutamate => UDP-N-acetylmuramoyl-L-alanyl-D-glutamate. ATP + UDP-N-acetylmuramoyl-L-alanine + D-Glutamate <=> ADP + Orthophosphate + UDP-N-acetylmuramoyl-L-alanyl-D-glutamate (R02783, EC 6.3.2.9). Catalysed by UDP-N-acetylmuramoylalanine--D-glutamate ligase: murD (RHO12_06340).
  L-Glutamate <=> D-Glutamate (R00260, EC 5.1.1.3). Catalysed by glutamate racemase: murI (RHO12_10500).
  LL-2,6-Diaminoheptanedioate <=> meso-2,6-Diaminoheptanedioate (R02735, EC 5.1.1.7). Catalysed by diaminopimelate epimerase: dapF (RHO12_03680).
  meso-2,6-Diaminoheptanedioate => L-Lysine. meso-2,6-Diaminoheptanedioate <=> L-Lysine + CO2 (R00451, EC 4.1.1.20). Catalysed by diaminopimelate decarboxylase: lysA (RHO12_03685).

The pathway described above: D-Amino acid metabolism - Orbus sturtevantii
KEGG pathway osv00470
Class: Metabolism > Metabolism of other amino acids
